AMP biosynthesis via de novo pathway in Phyllobacterium endophyticum

Class: Purine metabolism. Proteins placed by automatic annotation (unreviewed entries).

Sub-pathway: AMP from IMP
Step 1 of 2: adenylosuccinate synthase (EC 6.3.4.4). Genes: purA (CU100_23850, A0A2P7ALM5)
  IMP + L-aspartate + GTP = N(6)-(1,2-dicarboxyethyl)-AMP + GDP + phosphate + 2 H(+) [RHEA:15753]
Step 2 of 2: adenylosuccinate lyase (EC 4.3.2.2). Genes: CU100_08765 (A0A2P7AU87)
  (2S)-2-[5-amino-1-(5-phospho-beta-D-ribosyl)imidazole-4-carboxamido]succinate = 5-amino-1-(5-phospho-beta-D-ribosyl)imidazole-4-carboxamide + fumarate [RHEA:23920]
  N(6)-(1,2-dicarboxyethyl)-AMP = fumarate + AMP [RHEA:16853]
